1737.6 (emmamglass/ProbioticsAndWomensHealth): Chloroalkane and chloroalkene degradation
Organism: Paraclostridium tenue
8 reactions and 11 genes.
The model file names no subsystems; reactions are grouped by the subsystem or pathway that their identifiers have in BiGG, VMH, KEGG or MetaCyc, so a group may be only a fragment of its pathway.
Identifiers like psor:RSJ16_11105 are KEGG genes, often of other species, which seem to stand in for this genome's matching genes.

1. cis-3-Chloro-2-propene-1-ol:NAD+ oxidoreductase (rxn14089_c), EC 1.1.1.1
   cis-3-Chloro-2-propene-1-ol + NAD <-> cis-3-Chloroallyl aldehyde + NADH + H+  (cytosol)
   Genes: psor:RSJ16_11105 or psor:RSJ16_16125

2. rxn06890 (rxn06890_c), EC 1.2.1.3
   H2O + cis-3-Chloroallyl aldehyde -> cis-3-Chloroacrylic acid + 3 H+  (cytosol)
   Genes: psor:RSJ16_04475

3. Reduced Ferredoxin:Acetylene Oxidoreductase (Atp-Hydrolysing) (rxn06926_c), EC 1.18.6.1
   Ethyne + H2O + ATP + H+ + Reducedferredoxin <-> Ethylene + ADP + Phosphate + Oxidizedferredoxin  (cytosol)
   Genes: ava:Ava_4029 or acel:acsn021_23590 or clb:Clo1100_2605 or psor:RSJ16_04625 or chd:Calhy_2145 or cbe:Cbei_2002

4. rxn03790 (rxn03790_c), EC 1.97.1.8
   PCE + H+ <-> TCE + Cl-  (cytosol)
   Genes: sult:FA592_00015

5. rxn03792 (rxn03792_c), EC 1.97.1.8
   TCE + H+ <-> cis-1,2-Dichloroethene + Cl-  (cytosol)
   Genes: sult:FA592_00015

6. rxn03791 (rxn03791_c), EC 1.97.1.8
   H+ + TCE <-> trans-1,2-Dichloroethene + Cl-  (cytosol)
   Genes: sult:FA592_00015

7. Formaldehyde dehydrogenase (rxn33272_c), EC 1.2.1.46
   H2O + NAD + Formaldehyde <-> NADH + Formate + 2 H+  (cytosol)
   Genes: sxi:SXIM_09210

8. Chloroacetaldehyde:NAD+ oxidoreductase (rxn03598_c), EC 1.2.1.-, 1.2.1.3
   2-Chloroethanal + H2O + NAD <-> Chloroacetic acid + NADH + 2 H+  (cytosol)
   Genes: psor:RSJ16_04475

Genes: psor:RSJ16_11105, psor:RSJ16_16125, ava:Ava_4029, acel:acsn021_23590, clb:Clo1100_2605, psor:RSJ16_04625, chd:Calhy_2145, cbe:Cbei_2002, sult:FA592_00015, sxi:SXIM_09210, psor:RSJ16_04475